A KEGG organism pathway
Organism: Paraburkholderia graminis (Prokaryotes > Bacteria > Betaproteobacteria > Paraburkholderia)
Derived from the reference map by orthology, which does not show that the pathway is active here.

Reactions:
- L-Methionine => S-Adenosyl-L-methionine. Orthophosphate + Diphosphate + S-Adenosyl-L-methionine <=> ATP + L-Methionine + H2O (R00177, EC 2.5.1.6). Catalysed by S-adenosylmethionine synthetase: CUJ91_00820.
- cis-beta-D-Glucosyl-2-hydroxycinnamate => cis-2-Hydroxycinnamate. cis-beta-D-Glucosyl-2-hydroxycinnamate + H2O <=> cis-2-Hydroxycinnamate + D-Glucose (R04998, EC 3.2.1.21). Catalysed by beta-glucosidase: CUJ91_21805.
- 3-Dehydroshikimate => 3,5-Dehydroshikimate. 3-Dehydroshikimate + NADP+ <=> 3,5-Dehydroshikimate + NADPH + H+ (R12885, EC 1.1.1.25). Catalysed by shikimate dehydrogenase: CUJ91_15450.

The pathway described above: Biosynthesis of various plant secondary metabolites - Paraburkholderia graminis
KEGG pathway pgp00999
Class: Metabolism > Biosynthesis of other secondary metabolites
